# Folate biosynthesis - Xenorhabdus budapestensis
KEGG pathway xbu00790
Organism: Xenorhabdus budapestensis (Prokaryotes > Bacteria > Enterobacteria > Xenorhabdus)
Genes are placed on KEGG's reference pathway by orthology. The organism may not use every step.
Class: Metabolism > Metabolism of cofactors and vitamins

[Tetrahydrofolate biosynthesis, GTP => THF (module M00126, complete in this genome)]
1) GTP => Formamidopyrimidine nucleoside triphosphate. GTP + H2O <=> Formamidopyrimidine nucleoside triphosphate (R00428, EC 3.5.4.16). Catalysed by GTP cyclohydrolase IA: folE (HGO23_12665).
2) Formamidopyrimidine nucleoside triphosphate => 2,5-Diaminopyrimidine nucleoside triphosphate. Formamidopyrimidine nucleoside triphosphate + H2O <=> 2,5-Diaminopyrimidine nucleoside triphosphate + Formate (R05046, EC 3.5.4.16). Catalysed by GTP cyclohydrolase IA: folE.
3) 2,5-Diaminopyrimidine nucleoside triphosphate <=> 2,5-Diamino-6-(5'-triphosphoryl-3',4'-trihydroxy-2'-oxopentyl)-amino-4-oxopyrimidine (R05048, EC 3.5.4.16). Catalysed by GTP cyclohydrolase IA: folE.
4) 2,5-Diamino-6-(5'-triphosphoryl-3',4'-trihydroxy-2'-oxopentyl)-amino-4-oxopyrimidine => 7,8-Dihydroneopterin 3'-triphosphate. 7,8-Dihydroneopterin 3'-triphosphate + H2O <=> 2,5-Diamino-6-(5'-triphosphoryl-3',4'-trihydroxy-2'-oxopentyl)-amino-4-oxopyrimidine (R04639, EC 3.5.4.16). Catalysed by GTP cyclohydrolase IA: folE.
5) 7,8-Dihydroneopterin 3'-triphosphate => Dihydroneopterin phosphate. 7,8-Dihydroneopterin 3'-triphosphate + H2O <=> Dihydroneopterin phosphate + Diphosphate (R04638, EC 3.6.1.67). Catalysed by dihydroneopterin triphosphate diphosphatase: nudB (HGO23_10715).
6) Dihydroneopterin phosphate => 7,8-Dihydroneopterin. Reaction R04621. No gene is listed for this step.
Alternative to steps 5-6: 7,8-Dihydroneopterin 3'-triphosphate => 7,8-Dihydroneopterin. 7,8-Dihydroneopterin 3'-triphosphate + 3 H2O <=> 7,8-Dihydroneopterin + 3 Orthophosphate (R04620, EC 3.1.3.1). Catalysed by alkaline phosphatase: phoA (HGO23_03140).
7) 7,8-Dihydroneopterin => 6-(Hydroxymethyl)-7,8-dihydropterin. 7,8-Dihydroneopterin <=> Glycolaldehyde + 6-(Hydroxymethyl)-7,8-dihydropterin (R03504, EC 4.1.2.25). Catalysed by 7,8-dihydroneopterin aldolase/epimerase/oxygenase: folB (HGO23_17100).
8) 6-(Hydroxymethyl)-7,8-dihydropterin => 6-Hydroxymethyl-7,8-dihydropterin diphosphate. ATP + 6-(Hydroxymethyl)-7,8-dihydropterin <=> AMP + 6-Hydroxymethyl-7,8-dihydropterin diphosphate (R03503, EC 2.7.6.3). Catalysed by 2-amino-4-hydroxy-6-hydroxymethyldihydropteridine diphosphokinase: folK (HGO23_04835).
9) From the product of step 7: 6-(Hydroxymethyl)-7,8-dihydropterin => Dihydropteroate. 6-(Hydroxymethyl)-7,8-dihydropterin + 4-Aminobenzoate <=> Dihydropteroate + H2O (R03066, EC 2.5.1.15). Catalysed by dihydropteroate synthase: folP (HGO23_17740).
10) From the product of step 8: 6-Hydroxymethyl-7,8-dihydropterin diphosphate => Dihydropteroate. 6-Hydroxymethyl-7,8-dihydropterin diphosphate + 4-Aminobenzoate <=> Diphosphate + Dihydropteroate (R03067, EC 2.5.1.15). Catalysed by dihydropteroate synthase: folP.
11) Dihydropteroate => Dihydrofolate. ATP + Dihydropteroate + L-Glutamate <=> ADP + Orthophosphate + Dihydrofolate (R02237, EC 6.3.2.12, 6.3.2.17). Catalysed by dihydrofolate synthase / folylpolyglutamate synthase: folC (HGO23_07530).
12) Dihydrofolate <=> Tetrahydrofolate. Tetrahydrofolate + NAD+ <=> Dihydrofolate + NADH + H+ (R00936, EC 1.5.1.3). Catalysed by dihydrofolate reductase: folA (HGO23_16995). Alternatively: Tetrahydrofolate + NADP+ <=> Dihydrofolate + NADPH + H+ (R00939, EC 1.5.1.3). Catalysed by dihydrofolate reductase: folA.

[PreQ1 biosynthesis, GTP => 7-Aminomethyl-7-deazaguanine (module M00988, complete in this genome)]
1) GTP => Formamidopyrimidine nucleoside triphosphate. Reaction R00428 (folE), as in step 1 of module M00126.
2) Formamidopyrimidine nucleoside triphosphate => 2,5-Diaminopyrimidine nucleoside triphosphate. Reaction R05046 (folE), as in step 2 of module M00126.
3) 2,5-Diaminopyrimidine nucleoside triphosphate => 2,5-Diamino-6-(5'-triphosphoryl-3',4'-trihydroxy-2'-oxopentyl)-amino-4-oxopyrimidine. Reaction R05048 (folE), as in step 3 of module M00126.
4) 2,5-Diamino-6-(5'-triphosphoryl-3',4'-trihydroxy-2'-oxopentyl)-amino-4-oxopyrimidine => 7,8-Dihydroneopterin 3'-triphosphate. Reaction R04639 (folE), as in step 4 of module M00126.
5) 7,8-Dihydroneopterin 3'-triphosphate => 6-Carboxy-5,6,7,8-tetrahydropterin. 7,8-Dihydroneopterin 3'-triphosphate + H2O <=> 6-Carboxy-5,6,7,8-tetrahydropterin + Acetaldehyde + Triphosphate (R09959, EC 4.1.2.50). Catalysed by 6-pyruvoyltetrahydropterin/6-carboxytetrahydropterin synthase: queD (HGO23_16465).
6) 6-Carboxy-5,6,7,8-tetrahydropterin => 7-Carboxy-7-carbaguanine. 6-Carboxy-5,6,7,8-tetrahydropterin <=> 7-Carboxy-7-carbaguanine + Ammonia (R10002, EC 4.3.99.3). Catalysed by 7-carboxy-7-deazaguanine synthase: queE (HGO23_16470).
7) 7-Carboxy-7-carbaguanine => 7-Cyano-7-carbaguanine. 2 ATP + Ammonia + 7-Carboxy-7-carbaguanine <=> 2 AMP + 2 Diphosphate + 7-Cyano-7-carbaguanine (R09978, EC 6.3.4.20). Catalysed by 7-cyano-7-deazaguanine synthase: queC (HGO23_16090).
8) 7-Cyano-7-carbaguanine => 7-Aminomethyl-7-carbaguanine. 7-Aminomethyl-7-carbaguanine + 2 NADP+ <=> 7-Cyano-7-carbaguanine + 2 NADPH + 2 H+ (R07605, EC 1.7.1.13). Catalysed by 7-cyano-7-deazaguanine reductase: queF (HGO23_16755).

[Molybdenum cofactor biosynthesis, GTP => molybdenum cofactor (module M00880, complete in this genome)]
1) GTP => (8S)-3',8-Cyclo-7,8-dihydroguanosine 5'-triphosphate. GTP + S-Adenosyl-L-methionine + Reduced acceptor <=> (8S)-3',8-Cyclo-7,8-dihydroguanosine 5'-triphosphate + 5'-Deoxyadenosine + L-Methionine + Acceptor (R09394, EC 4.1.99.22). Catalysed by GTP 3',8-cyclase: moaA (HGO23_13240).
2) (8S)-3',8-Cyclo-7,8-dihydroguanosine 5'-triphosphate => Precursor Z. (8S)-3',8-Cyclo-7,8-dihydroguanosine 5'-triphosphate + H2O <=> Precursor Z + Diphosphate (R11372, EC 4.6.1.17). Catalysed by cyclic pyranopterin monophosphate synthase: moaC (HGO23_13235).
3) Precursor Z => Molybdopterin. Precursor Z + 2 Thiocarboxy-[sulfur-carrier protein] <=> Molybdopterin + 2 Sulfur-carrier protein (R09395, EC 2.8.1.12). Catalysed by molybdopterin synthase catalytic subunit: moaE (HGO23_13225).
4) Molybdopterin => Adenylated molybdopterin. ATP + Molybdopterin <=> Diphosphate + Adenylated molybdopterin (R09726, EC 2.7.7.75). Catalysed by molybdopterin adenylyltransferase: mog (HGO23_03460).
5) Adenylated molybdopterin => Molybdoenzyme molybdenum cofactor. Adenylated molybdopterin + Molybdate <=> Molybdoenzyme molybdenum cofactor + AMP + H2O (R09735, EC 2.10.1.1). Catalysed by molybdopterin molybdotransferase: moeA (HGO23_12680).

[Further reactions]
GTP => 2,5-Diamino-6-(5-phospho-D-ribosylamino)pyrimidin-4(3H)-one. GTP + 4 H2O <=> Formate + 2,5-Diamino-6-(5-phospho-D-ribosylamino)pyrimidin-4(3H)-one + 2 Orthophosphate (R00425, EC 3.5.4.25). Catalysed by GTP cyclohydrolase II: ribA (HGO23_09760).
7,8-Dihydroneopterin 3'-triphosphate => 6-Pyruvoyltetrahydropterin. 7,8-Dihydroneopterin 3'-triphosphate <=> 6-Pyruvoyltetrahydropterin + Triphosphate (R04286, EC 4.2.3.12). Catalysed by 6-pyruvoyltetrahydropterin/6-carboxytetrahydropterin synthase: queD.
7,8-Dihydroneopterin => 7,8-Dihydroxanthopterin. 7,8-Dihydroneopterin + Oxygen <=> 7,8-Dihydroxanthopterin + Formate + Glycolaldehyde (R11037, EC 1.13.11.81). Catalysed by 7,8-dihydroneopterin aldolase/epimerase/oxygenase: folB.
7,8-Dihydroneopterin <=> 7,8-Dihydromonapterin (R11073, EC 5.1.99.8). Catalysed by 7,8-dihydroneopterin aldolase/epimerase/oxygenase: folB.
Dihydrofolate <=> Folate. Dihydrofolate + NAD+ <=> Folate + NADH + H+ (R02235, EC 1.5.1.3). Catalysed by dihydrofolate reductase: folA.
Folate => Tetrahydrofolate. Tetrahydrofolate + 2 NAD+ <=> Folate + 2 NADH + 2 H+ (R00937, EC 1.5.1.3). Catalysed by dihydrofolate reductase: folA.
Tetrahydrofolate <=> THF-L-glutamate. ATP + Tetrahydrofolate + L-Glutamate <=> ADP + Orthophosphate + THF-L-glutamate (R00942, EC 6.3.2.17). Catalysed by dihydrofolate synthase / folylpolyglutamate synthase: folC.
Folate => Tetrahydrofolate. Tetrahydrofolate + 2 NADP+ <=> Folate + 2 NADPH + 2 H+ (R00940, EC 1.5.1.3). Catalysed by dihydrofolate reductase: folA.
Dihydrofolate <=> Folate. Dihydrofolate + NADP+ <=> Folate + NADPH + H+ (R02236, EC 1.5.1.3). Catalysed by dihydrofolate reductase: folA.
7,8-Dihydrobiopterin => Tetrahydrobiopterin. Tetrahydrobiopterin + NADP+ <=> 7,8-Dihydrobiopterin + NADPH + H+ (R11765, EC 1.5.1.3). Catalysed by dihydrofolate reductase: folA.
Molybdoenzyme molybdenum cofactor => Guanylyl molybdenum cofactor. Molybdoenzyme molybdenum cofactor + GTP <=> Guanylyl molybdenum cofactor + Diphosphate (R11581, EC 2.7.7.77). Catalysed by molybdenum cofactor guanylyltransferase: mobA (HGO23_01330).
Chorismate => 4-Amino-4-deoxychorismate. Chorismate + L-Glutamine <=> 4-Amino-4-deoxychorismate + L-Glutamate (R01716, EC 2.6.1.85). Catalysed by para-aminobenzoate synthetase component II: HGO23_01360; para-aminobenzoate synthetase component I: pabB (HGO23_08825).
4-Amino-4-deoxychorismate => 4-Aminobenzoate. 4-Amino-4-deoxychorismate <=> 4-Aminobenzoate + Pyruvate (R05553, EC 4.1.3.38). Catalysed by 4-amino-4-deoxychorismate lyase: pabC (HGO23_08360).
THF-polyglutamate <=> THF-polyglutamate. ATP + THF-polyglutamate(n) + L-Glutamate <=> ADP + Orthophosphate + THF-polyglutamate(n+1) (R04241, EC 6.3.2.17). Catalysed by dihydrofolate synthase / folylpolyglutamate synthase: folC.

[Modules complete in this genome]
Tetrahydrofolate biosynthesis, GTP => THF (M00126)
Molybdenum cofactor biosynthesis, GTP => molybdenum cofactor (M00880)
PreQ1 biosynthesis, GTP => 7-Aminomethyl-7-deazaguanine (M00988)
